A KEGG organism pathway
Organism: Metabacillus rhizosphaerae (Prokaryotes > Bacteria > Bacilli > Metabacillus)
Derived from the reference map by orthology, which does not show that the pathway is active here.

Genes
WCV66_10895: AMP-binding protein [K01897; EC 6.2.1.3]
WCV66_21230: long-chain fatty acid--CoA ligase [K01897; EC 6.2.1.3]
WCV66_26325: fatty acid--CoA ligase family protein [K01897; EC 6.2.1.3]
icd (WCV66_10710): (GenBank) NADP-dependent isocitrate dehydrogenase [K00031; EC 1.1.1.42]
WCV66_15375: hydroxymethylglutaryl-CoA lyase [K01640; EC 4.1.3.4]
WCV66_00055: catalase [K03781; EC 1.11.1.6]
katA (WCV66_18785): (GenBank) catalase KatA [K03781; EC 1.11.1.6]
WCV66_08205: superoxide dismutase family protein [K04565; EC 1.15.1.1]
WCV66_11900: superoxide dismutase [K04564; EC 1.15.1.1]
WCV66_14255: superoxide dismutase [K04564; EC 1.15.1.1]

This pathway is Peroxisome - Metabacillus rhizosphaerae.
KEGG pathway mrl04146
Class: Cellular Processes > Transport and catabolism
